Organism: Basilea psittacipulmonis DSM 24701. Proteins placed by automatic annotation (unreviewed entries).

Sub-pathway: L-histidine from 5-phospho-alpha-D-ribose 1-diphosphate
Step 1 of 9: ATP phosphoribosyltransferase (EC 2.4.2.17). Genes: hisG (IX83_08425, A0A077DIN7)
  1-(5-phospho-beta-D-ribosyl)-ATP + diphosphate = 5-phospho-alpha-D-ribose 1-diphosphate + ATP [RHEA:18473]
Step 2 of 9: phosphoribosyl-ATP diphosphatase (EC 3.6.1.31). Genes: hisE (IX83_08390, A0A077DEQ4)
  1-(5-phospho-beta-D-ribosyl)-ATP + H2O = 1-(5-phospho-beta-D-ribosyl)-5'-AMP + diphosphate + H(+) [RHEA:22828]
Step 3 of 9: phosphoribosyl-AMP cyclohydrolase (EC 3.5.4.19); phosphoribosyl-ATP diphosphatase (EC 3.6.1.31). Genes: hisI (IX83_08395, A0A077DGQ8)
  1-(5-phospho-beta-D-ribosyl)-5'-AMP + H2O = 1-(5-phospho-beta-D-ribosyl)-5-[(5-phospho-beta-D-ribosylamino)methylideneamino]imidazole-4-carboxamide [RHEA:20049]
  1-(5-phospho-beta-D-ribosyl)-ATP + H2O = 1-(5-phospho-beta-D-ribosyl)-5'-AMP + diphosphate + H(+) [RHEA:22828]
Step 4 of 9: 1-(5-phosphoribosyl)-5-[(5-phosphoribosylamino)methylideneamino]imidazole-4-carboxamide isomerase (EC 5.3.1.16). Genes: hisA (IX83_08405, A0A077DJQ6)
  1-(5-phospho-beta-D-ribosyl)-5-[(5-phospho-beta-D-ribosylamino)methylideneamino]imidazole-4-carboxamide = 5-[(5-phospho-1-deoxy-D-ribulos-1-ylimino)methylamino]-1-(5-phospho-beta-D-ribosyl)imidazole-4-carboxamide [RHEA:15469]
Step 5 of 9: imidazole glycerol-phosphate synthase (EC 4.3.2.10). Genes: hisF (IX83_08400, A0A077DIM7)
  5-[(5-phospho-1-deoxy-D-ribulos-1-ylimino)methylamino]-1-(5-phospho-beta-D-ribosyl)imidazole-4-carboxamide + L-glutamine = D-erythro-1-(imidazol-4-yl)glycerol 3-phosphate + 5-amino-1-(5-phospho-beta-D-ribosyl)imidazole-4-carboxamide + L-glutamate + H(+) [RHEA:24793]
Step 5 of 9: imidazole glycerol-phosphate synthase (EC 4.3.2.10); glutaminase (EC 3.5.1.2). Genes: hisH (IX83_08410, A0A077DEY2)
  5-[(5-phospho-1-deoxy-D-ribulos-1-ylimino)methylamino]-1-(5-phospho-beta-D-ribosyl)imidazole-4-carboxamide + L-glutamine = D-erythro-1-(imidazol-4-yl)glycerol 3-phosphate + 5-amino-1-(5-phospho-beta-D-ribosyl)imidazole-4-carboxamide + L-glutamate + H(+) [RHEA:24793]
  L-glutamine + H2O = L-glutamate + NH4(+) [RHEA:15889]
Step 6 of 9: imidazoleglycerol-phosphate dehydratase (EC 4.2.1.19). Genes: hisB (IX83_08415, A0A077DEQ9)
  D-erythro-1-(imidazol-4-yl)glycerol 3-phosphate = 3-(imidazol-4-yl)-2-oxopropyl phosphate + H2O [RHEA:11040]
Step 7 of 9: histidinol-phosphate transaminase (EC 2.6.1.9). Genes: hisC (IX83_04470, A0A077DDG5)
  L-histidinol phosphate + 2-oxoglutarate = 3-(imidazol-4-yl)-2-oxopropyl phosphate + L-glutamate [RHEA:23744]
Step 9 of 9: histidinol dehydrogenase (EC 1.1.1.23). Genes: hisD (IX83_08420, A0A077DGR4)
  L-histidinol + 2 NAD(+) + H2O = L-histidine + 2 NADH + 3 H(+) [RHEA:20641]

Not placed at a step:
Other members. Genes: hisZ (IX83_04445, A0A077DCP0)

Pathway: L-histidine biosynthesis (amino-acid biosynthesis) in Basilea psittacipulmonis DSM 24701.
